# Aminoacyl-tRNA biosynthesis - Shigella dysenteriae 1617 (serotype 1)
KEGG pathway sdz00970
Organism: Shigella dysenteriae 1617 (serotype 1) (Prokaryotes > Bacteria > Enterobacteria > Shigella)
Projected from a reference pathway through KEGG orthologs, so not all of it need apply to this organism.
Class: Genetic Information Processing > Translation

Reactions
* L-Tyrosine => L-Tyrosyl-tRNA(Tyr). ATP + L-Tyrosine + tRNA(Tyr) <=> AMP + Diphosphate + L-Tyrosyl-tRNA(Tyr) (R02918, EC 6.1.1.1). Catalysed by tyrosyl-tRNA synthetase: Asd1617_02500.
* L-Alanine => L-Alanyl-tRNA. ATP + L-Alanine + tRNA(Ala) <=> AMP + Diphosphate + L-Alanyl-tRNA (R03038, EC 6.1.1.7). Catalysed by alanyl-tRNA synthetase: Asd1617_03884.
* L-Arginine => L-Arginyl-tRNA(Arg). ATP + L-Arginine + tRNA(Arg) <=> AMP + Diphosphate + L-Arginyl-tRNA(Arg) (R03646, EC 6.1.1.19). Catalysed by arginyl-tRNA synthetase: Asd1617_01529.
* L-Asparagine => L-Asparaginyl-tRNA(Asn). ATP + L-Asparagine + tRNA(Asn) <=> AMP + Diphosphate + L-Asparaginyl-tRNA(Asn) (R03648, EC 6.1.1.22). Catalysed by asparaginyl-tRNA synthetase: Asd1617_03136.
* L-Cysteine => L-Cysteinyl-tRNA(Cys). ATP + L-Cysteine + tRNA(Cys) <=> AMP + Diphosphate + L-Cysteinyl-tRNA(Cys) (R03650, EC 6.1.1.16). Catalysed by cysteinyl-tRNA synthetase: Asd1617_00339.
* L-Glutamine => Glutaminyl-tRNA. ATP + L-Glutamine + tRNA(Gln) <=> AMP + Diphosphate + Glutaminyl-tRNA (R03652, EC 6.1.1.18). Catalysed by glutaminyl-tRNA synthetase: Asd1617_00772.
* Glycine => Glycyl-tRNA(Gly). ATP + Glycine + tRNA(Gly) <=> AMP + Diphosphate + Glycyl-tRNA(Gly) (R03654, EC 6.1.1.14). Catalysed by glycyl-tRNA synthetase alpha chain: Asd1617_05700; glycyl-tRNA synthetase beta chain: Asd1617_05701.
* L-Histidine => L-Histidyl-tRNA(His). ATP + L-Histidine + tRNA(His) <=> AMP + Diphosphate + L-Histidyl-tRNA(His) (R03655, EC 6.1.1.21). Catalysed by histidyl-tRNA synthetase: Asd1617_03650.
* L-Isoleucine => L-Isoleucyl-tRNA(Ile). ATP + L-Isoleucine + tRNA(Ile) <=> AMP + Diphosphate + L-Isoleucyl-tRNA(Ile) (R03656, EC 6.1.1.5). Catalysed by isoleucyl-tRNA synthetase: Asd1617_00052.
* L-Leucine => L-Leucyl-tRNA. ATP + L-Leucine + tRNA(Leu) <=> AMP + Diphosphate + L-Leucyl-tRNA (R03657, EC 6.1.1.4). Catalysed by leucyl-tRNA synthetase: Asd1617_00731.
* L-Lysine => L-Lysyl-tRNA. ATP + L-Lysine + tRNA(Lys) <=> AMP + Diphosphate + L-Lysyl-tRNA (R03658, EC 6.1.1.6). Catalysed by lysyl-tRNA synthetase, class II: Asd1617_04265.
* L-Methionine => L-Methionyl-tRNA. ATP + L-Methionine + tRNA(Met) <=> AMP + Diphosphate + L-Methionyl-tRNA (R03659, EC 6.1.1.10). Catalysed by methionyl-tRNA synthetase: Asd1617_02953.
* L-Methionyl-tRNA + 10-Formyltetrahydrofolate <=> Tetrahydrofolate + N-Formylmethionyl-tRNA (R03940, EC 2.1.2.9). Catalysed by methionyl-tRNA formyltransferase: Asd1617_04582.
* L-Phenylalanine => L-Phenylalanyl-tRNA(Phe). ATP + L-Phenylalanine + tRNA(Phe) <=> AMP + Diphosphate + L-Phenylalanyl-tRNA(Phe) (R03660, EC 6.1.1.20). Catalysed by phenylalanyl-tRNA synthetase alpha chain: Asd1617_02430; phenylalanyl-tRNA synthetase beta chain: Asd1617_02429.
* L-Proline => L-Prolyl-tRNA(Pro). ATP + L-Proline + tRNA(Pro) <=> AMP + Diphosphate + L-Prolyl-tRNA(Pro) (R03661, EC 6.1.1.15). Catalysed by prolyl-tRNA synthetase: Asd1617_00258.
* L-Serine => L-Seryl-tRNA(Ser). ATP + L-Serine + tRNA(Ser) <=> AMP + Diphosphate + L-Seryl-tRNA(Ser) (R03662, EC 6.1.1.11). Catalysed by seryl-tRNA synthetase: Asd1617_03197.
* L-Threonine => L-Threonyl-tRNA(Thr). ATP + L-Threonine + tRNA(Thr) <=> AMP + Diphosphate + L-Threonyl-tRNA(Thr) (R03663, EC 6.1.1.3). Catalysed by threonyl-tRNA synthetase: Asd1617_02434.
* L-Tryptophan => L-Tryptophanyl-tRNA(Trp). ATP + L-Tryptophan + tRNA(Trp) <=> AMP + Diphosphate + L-Tryptophanyl-tRNA(Trp) (R03664, EC 6.1.1.2). Catalysed by tryptophanyl-tRNA synthetase: Asd1617_04879.
* L-Valine => L-Valyl-tRNA(Val). ATP + L-Valine + tRNA(Val) <=> AMP + Diphosphate + L-Valyl-tRNA(Val) (R03665, EC 6.1.1.9). Catalysed by valyl-tRNA synthetase: Asd1617_05622.
* L-Aspartate => L-Aspartyl-tRNA(Asp). tRNA(Asp) + L-Aspartate + ATP <=> L-Aspartyl-tRNA(Asp) + Diphosphate + AMP (R05577, EC 6.1.1.12). Catalysed by aspartyl-tRNA synthetase: Asd1617_01487.
* L-Glutamate => L-Glutamyl-tRNA(Glu). tRNA(Glu) + L-Glutamate + ATP <=> L-Glutamyl-tRNA(Glu) + Diphosphate + AMP (R05578, EC 6.1.1.17). Catalysed by glutamyl-tRNA synthetase: Asd1617_03505.
* L-Serine => L-Seryl-tRNA(Sec). ATP + L-Serine + tRNA(Sec) <=> AMP + Diphosphate + L-Seryl-tRNA(Sec) (R08218, EC 6.1.1.11). Catalysed by seryl-tRNA synthetase: Asd1617_03197.
* L-Seryl-tRNA(Sec) => L-Selenocysteinyl-tRNA(Sec). L-Seryl-tRNA(Sec) + Selenophosphoric acid <=> L-Selenocysteinyl-tRNA(Sec) + Orthophosphate (R08219, EC 2.9.1.1). Catalysed by L-seryl-tRNA(Ser) seleniumtransferase: Asd1617_05512.

Other genes on the map
* Asd1617_r003: tRNA-Ala [K14218]
* Asd1617_r065: tRNA-Ala [K14218]
* Asd1617_r076: tRNA-Ala [K14218]
* Asd1617_r046: tRNA-Ala [K14218]
* Asd1617_r008: tRNA-Arg [K14219]
* Asd1617_r081: tRNA-Arg [K14219]
* Asd1617_r045: tRNA-Arg [K14219]
* Asd1617_r014: tRNA-Arg [K14219]
* Asd1617_r038: tRNA-Arg [K14219]
* Asd1617_r035: tRNA-Arg [K14219]
* Asd1617_r052: tRNA-Arg [K14219]
* Asd1617_r053: tRNA-Arg [K14219]
* Asd1617_r054: tRNA-Arg [K14219]
* Asd1617_r029: tRNA-Asn [K14220]
* Asd1617_r041: tRNA-Asn [K14220]
* Asd1617_r043: tRNA-Asn [K14220]
* Asd1617_r042: tRNA-Asn [K14220]
* Asd1617_r006: tRNA-Asp [K14221]
* Asd1617_r083: tRNA-Asp [K14221]
* Asd1617_r007: tRNA-Asp [K14221]
* Asd1617_r031: tRNA-Cys [K14222]
* Asd1617_r018: tRNA-Gln [K14223]
* Asd1617_r019: tRNA-Gln [K14223]
* Asd1617_r016: tRNA-Gln [K14223]
* Asd1617_r051: tRNA-Glu [K14224]
* Asd1617_r074: tRNA-Glu [K14224]
* Asd1617_r068: tRNA-Glu [K14224]
* Asd1617_r085: tRNA-Glu [K14224]
* Asd1617_r012: tRNA-Gly [K14225]
* Asd1617_r040: tRNA-Gly [K14225]
* Asd1617_r070: tRNA-Gly [K14225]
* Asd1617_r010: tRNA-Gly [K14225]
* Asd1617_r030: tRNA-Gly [K14225]
* Asd1617_r086: tRNA-Gly [K14225]
* Asd1617_r089: tRNA-Gly [K14225]
* Asd1617_r088: tRNA-Gly [K14225]
* Asd1617_r087: tRNA-Gly [K14225]
* Asd1617_r080: tRNA-His [K14226]
* Asd1617_r002: tRNA-Ile [K14227]
* Asd1617_r077: tRNA-Ile [K14227]
* Asd1617_r066: tRNA-Ile [K14227]
* Asd1617_r032: tRNA-Leu [K14228]
* Asd1617_r061: tRNA-Leu [K14228]
* Asd1617_r079: tRNA-Leu [K14228]
* Asd1617_r096: tRNA-Leu [K14228]
* Asd1617_r094: tRNA-Leu [K14228]
* Asd1617_r020: tRNA-Leu [K14228]
* Asd1617_r095: tRNA-Leu [K14228]
* Asd1617_r091: pseudogene [K14228]
* Asd1617_r022: tRNA-Lys [K14229]
* Asd1617_r049: tRNA-Lys [K14229]
* Asd1617_r023: tRNA-Lys [K14229]
* Asd1617_r017: tRNA-Met [K14230]
* Asd1617_r021: tRNA-Met [K14230]
* Asd1617_r034: tRNA-Met [K14230]
* Asd1617_r015: tRNA-Met [K14230]
* Asd1617_r037: tRNA-Met [K14230]
* Asd1617_r059: tRNA-Met [K14230]
* Asd1617_r056: tRNA-Met [K14230]
* Asd1617_r060: tRNA-Met [K14230]
* Asd1617_r057: tRNA-Met [K14230]
* Asd1617_r058: tRNA-Phe [K14231]
* Asd1617_r090: tRNA-Phe [K14231]
* Asd1617_r026: tRNA-Pro [K14232]
* Asd1617_r092: tRNA-Pro [K14232]
* Asd1617_r025: tRNA-Pro [K14232]
* Asd1617_r078: tRNA-Pro [K14232]
* Asd1617_r028: tRNA-Ser [K14233]
* Asd1617_r044: tRNA-Ser [K14233]
* Asd1617_r055: tRNA-Ser [K14233]
* Asd1617_r027: tRNA-Ser [K14233]
* Asd1617_r009: tRNA-Thr [K14234]
* Asd1617_r011: tRNA-Thr [K14234]
* Asd1617_r039: tRNA-Thr [K14234]
* Asd1617_r013: tRNA-Thr [K14234]
* Asd1617_r072: tRNA-Thr [K14234]
* Asd1617_r069: tRNA-Thr [K14234]
* Asd1617_r063: tRNA-Thr [K14234]
* Asd1617_r082: tRNA-Trp [K14235]
* Asd1617_r033: tRNA-Tyr [K14236]
* Asd1617_r071: tRNA-Tyr [K14236]
* Asd1617_r047: tRNA-Val [K14237]
* Asd1617_r048: tRNA-Val [K14237]
* Asd1617_r036: tRNA-Val [K14237]
* Asd1617_r093: tRNA-Sec [K14238]
